# Cytoskeleton organisation > microfilament network > actin polymerisation > Arp2/3 actin polymerization initiation complex > component ArpC2

Organism: Dioscorea dumetorum
Source: MapMan bin assignment (PLAZA 5.0)

Genes assigned to this bin (4):
- DDU512G0400
- DDU135G0013
- DDU914G0152
- DDU172G0014

Identifier: 20.2.2.1.4
Parent bin: Cytoskeleton organisation > microfilament network > actin polymerisation > Arp2/3 actin polymerization initiation complex
